Pathway: Glycine, serine and threonine metabolism - Shewanella aestuarii
KEGG pathway saes00260
Organism: Shewanella aestuarii (Prokaryotes > Bacteria > other Gammaproteobacteria > Shewanella)
Derived from the reference map by orthology, which does not show that the pathway is active here.
Class: Metabolism > Amino acid metabolism

Serine is derived from 3-phospho-D-glycerate, an intermediate of glycolysis, and glycine is derived from serine. Threonine is an essential amino acid, which animals cannot synthesize. In bacteria and plants, threonine is derived from aspartate.

## Threonine biosynthesis, aspartate => homoserine => threonine (module M00018, complete in this genome)
Step 1: L-Aspartate => 4-Phospho-L-aspartate. ATP + L-Aspartate <=> ADP + 4-Phospho-L-aspartate (R00480, EC 2.7.2.4). Catalysed by aspartate kinase: lysC (HBH39_02940); bifunctional aspartokinase / homoserine dehydrogenase 1: thrA (HBH39_12585); bifunctional aspartokinase / homoserine dehydrogenase 2: HBH39_15590.
Step 2: 4-Phospho-L-aspartate => L-Aspartate 4-semialdehyde. L-Aspartate 4-semialdehyde + Orthophosphate + NADP+ <=> 4-Phospho-L-aspartate + NADPH + H+ (R02291, EC 1.2.1.11). Catalysed by aspartate-semialdehyde dehydrogenase: HBH39_06320.
Step 3: L-Aspartate 4-semialdehyde <=> L-Homoserine. L-Homoserine + NAD+ <=> L-Aspartate 4-semialdehyde + NADH + H+ (R01773, EC 1.1.1.3). Catalysed by bifunctional aspartokinase / homoserine dehydrogenase 1: thrA; bifunctional aspartokinase / homoserine dehydrogenase 2: HBH39_15590. Alternatively: L-Homoserine + NADP+ <=> L-Aspartate 4-semialdehyde + NADPH + H+ (R01775, EC 1.1.1.3). Catalysed by bifunctional aspartokinase / homoserine dehydrogenase 1: thrA; bifunctional aspartokinase / homoserine dehydrogenase 2: HBH39_15590.
Step 4: L-Homoserine => O-Phospho-L-homoserine. ATP + L-Homoserine <=> ADP + O-Phospho-L-homoserine (R01771, EC 2.7.1.39). Catalysed by homoserine kinase: thrB (HBH39_12580).
Step 5: O-Phospho-L-homoserine => L-Threonine. O-Phospho-L-homoserine + H2O <=> L-Threonine + Orthophosphate (R01466, EC 4.2.3.1). Catalysed by threonine synthase: thrC (HBH39_12575).

## Serine biosynthesis, glycerate-3P => serine (module M00020, complete in this genome)
Step 1: 3-Phospho-D-glycerate <=> 3-Phosphonooxypyruvate. 3-Phospho-D-glycerate + NAD+ <=> 3-Phosphonooxypyruvate + NADH + H+ (R01513, EC 1.1.1.95). Catalysed by D-3-phosphoglycerate dehydrogenase / 2-oxoglutarate reductase: serA (HBH39_02685).
Step 2: 3-Phosphonooxypyruvate <=> O-Phospho-L-serine. O-Phospho-L-serine + 2-Oxoglutarate <=> 3-Phosphonooxypyruvate + L-Glutamate (R04173, EC 2.6.1.52). Catalysed by phosphoserine aminotransferase: serC (HBH39_09115).
Step 3: O-Phospho-L-serine => L-Serine. O-Phospho-L-serine + H2O <=> L-Serine + Orthophosphate (R00582, EC 3.1.3.3). Catalysed by phosphoserine phosphatase: serB (HBH39_04220).

## Glycine cleavage system (module M00621, complete in this genome)
Step 1: Glycine + Lipoylprotein <=> [Protein]-S8-aminomethyldihydrolipoyllysine + CO2 (R03425, EC 1.4.4.2). Catalysed by glycine cleavage system P protein (glycine dehydrogenase): gcvP (HBH39_15110).
Step 2: [Protein]-S8-aminomethyldihydrolipoyllysine + Tetrahydrofolate <=> Dihydrolipoylprotein + 5,10-Methylenetetrahydrofolate + Ammonia (R04125, EC 2.1.2.10). Catalysed by glycine cleavage system T protein (aminomethyltransferase): gcvT (HBH39_15120).
Step 3: Dihydrolipoylprotein => Lipoylprotein. Dihydrolipoylprotein + NAD+ <=> Lipoylprotein + NADH + H+ (R03815, EC 1.8.1.4). Catalysed by dihydrolipoyl dehydrogenase: lpdA (HBH39_01580).
Step 4: From the substrate of step 2: Glycine + Tetrahydrofolate => Ammonia + 5,10-Methylenetetrahydrofolate. Glycine + Tetrahydrofolate + NAD+ <=> 5,10-Methylenetetrahydrofolate + Ammonia + CO2 + NADH + H+ (R01221, EC 1.4.1.27). Catalysed by glycine cleavage system P protein (glycine dehydrogenase): gcvP; dihydrolipoyl dehydrogenase: lpdA; glycine cleavage system T protein (aminomethyltransferase): gcvT; glycine cleavage system H protein: gcvH (HBH39_15115).

## Further reactions
Glycine <=> L-Serine. 5,10-Methylenetetrahydrofolate + Glycine + H2O <=> Tetrahydrofolate + L-Serine (R00945, EC 2.1.2.1). Catalysed by glycine hydroxymethyltransferase: HBH39_04305.
L-Serine => Pyruvate. L-Serine <=> Pyruvate + Ammonia (R00220, EC 4.3.1.17, 4.3.1.19). Catalysed by L-serine dehydratase: HBH39_09795; threonine dehydratase: ilvA (HBH39_15955).
Glycine <=> L-2-Amino-3-oxobutanoic acid. Acetyl-CoA + Glycine <=> CoA + L-2-Amino-3-oxobutanoic acid (R00371, EC 2.3.1.29). Catalysed by glycine C-acetyltransferase: HBH39_17005.
Glycine <=> Glyoxylate. Glycine + 2-Oxoglutarate <=> Glyoxylate + L-Glutamate (R00372, EC 2.6.1.44). Catalysed by alanine-glyoxylate transaminase / serine-glyoxylate transaminase / serine-pyruvate transaminase: HBH39_15950.
L-Threonine => 2-Oxobutanoate. L-Threonine <=> 2-Oxobutanoate + Ammonia (R00996, EC 4.3.1.19). Catalysed by threonine dehydratase: ilvA.
L-Threonine => L-2-Amino-3-oxobutanoic acid. L-Threonine + NAD+ <=> L-2-Amino-3-oxobutanoic acid + NADH + H+ (R01465, EC 1.1.1.103). Catalysed by threonine 3-dehydrogenase: tdh (HBH39_17010).
L-Serine <=> Hydroxypyruvate. L-Serine + Pyruvate <=> Hydroxypyruvate + L-Alanine (R00585, EC 2.6.1.51). Catalysed by alanine-glyoxylate transaminase / serine-glyoxylate transaminase / serine-pyruvate transaminase: HBH39_15950.
L-Serine <=> Glycine. L-Serine + Glyoxylate <=> Hydroxypyruvate + Glycine (R00588, EC 2.6.1.45). Catalysed by alanine-glyoxylate transaminase / serine-glyoxylate transaminase / serine-pyruvate transaminase: HBH39_15950.
L-Serine => Phosphatidylserine. CDP-diacylglycerol + L-Serine <=> CMP + Phosphatidylserine (R01800, EC 2.7.8.8). Catalysed by CDP-diacylglycerol---serine O-phosphatidyltransferase: pssA (HBH39_09050); CDP-diacylglycerol---serine O-phosphatidyltransferase: pssA (HBH39_14295).
L-Serine => L-Tryptophan. L-Serine + Indoleglycerol phosphate <=> L-Tryptophan + D-Glyceraldehyde 3-phosphate + H2O (R02722, EC 4.2.1.20). Catalysed by tryptophan synthase alpha chain: trpA (HBH39_06625); tryptophan synthase beta chain: trpB (HBH39_06630).
D-Glycerate <=> Hydroxypyruvate. D-Glycerate + NAD+ <=> Hydroxypyruvate + NADH + H+ (R01388, EC 1.1.1.29). Catalysed by glycerate dehydrogenase: HBH39_03950.
D-Glycerate => 2-Phospho-D-glycerate. D-Glycerate + ATP <=> 2-Phospho-D-glycerate + ADP (R08572, EC 2.7.1.165). Catalysed by glycerate 2-kinase: HBH39_06115.
2-Phospho-D-glycerate <=> 3-Phospho-D-glycerate (R01518, EC 5.4.2.12). Catalysed by 2,3-bisphosphoglycerate-independent phosphoglycerate mutase: HBH39_17250.

## Modules complete in this genome
Serine biosynthesis, glycerate-3P => serine (M00020)
Threonine biosynthesis, aspartate => homoserine => threonine (M00018)
Glycine cleavage system (M00621)
